Galactose metabolism in Paenibacillus prosopidis

Class: Carbohydrate metabolism. Proteins placed by automatic annotation (unreviewed entries).

Member: galactokinase (EC 2.7.1.6). Genes: galK (DFP97_112183, A0A368VRM8)
  alpha-D-galactose + ATP = alpha-D-galactose 1-phosphate + ADP + H(+) [RHEA:13553]
Member: UDP-glucose--hexose-1-phosphate uridylyltransferase (EC 2.7.7.12). Genes: galT (DFP97_112181, A0A368VVZ5)
  alpha-D-galactose 1-phosphate + UDP-alpha-D-glucose = alpha-D-glucose 1-phosphate + UDP-alpha-D-galactose [RHEA:13989]
Member: UDP-glucose 4-epimerase (EC 5.1.3.2). Genes: DFP97_115151 (A0A368VMG5), DFP97_112182 (A0A368VUL4), DFP97_10771 (A0A368W1T0)
  UDP-alpha-D-glucose = UDP-alpha-D-galactose [RHEA:22168]
